ecModel_batch (Yeast-Species-GEMs, ec_Zygosaccharomyces_rouxii_GEM): Biosynthesis of secondary metabolites (part 1 of 6)
Organism: Zygosaccharomyces rouxii
869 reactions and 245 genes.

- 2-dehydropantoate + H+ + NADPH -> (R)-pantoate + NADP(+) in the cytoplasm. 2-dehydropantoate 2-reductase (EC 1.1.1.169), encoded by C5DU61_ZYGRC.
- (R)-pantoate + ATP + beta-alanine -> pmet_r_0843 in the cytoplasm. pantothenate synthase (arm), encoded by C5DNV5_ZYGRC or C5DWI8_ZYGRC or C5DVS6_ZYGRC or C5E400_ZYGRC.
- pmet_r_0843 + 4.1459e-08 prot_C5DNV5 -> (R)-pantothenate + AMP + diphosphate + H+ in the cytoplasm. pantothenate synthase (No1), encoded by C5DNV5_ZYGRC.
- pmet_r_0843 + 4.6296e-05 prot_C5DWI8 -> (R)-pantothenate + AMP + diphosphate + H+ in the cytoplasm. pantothenate synthase (No2), encoded by C5DWI8_ZYGRC.
- pmet_r_0843 + 4.1459e-08 prot_C5DVS6 -> (R)-pantothenate + AMP + diphosphate + H+ in the cytoplasm. pantothenate synthase (No3), encoded by C5DVS6_ZYGRC.
- pmet_r_0843 + 4.1459e-08 prot_C5E400 -> (R)-pantothenate + AMP + diphosphate + H+ in the cytoplasm. pantothenate synthase (No4), encoded by C5E400_ZYGRC.
- acetaldehyde + H2O + NADP(+) -> acetate + 2 H+ + NADPH in the cytoplasm. aldehyde dehydrogenase (acetaldehyde, NADP) (EC 1.2.1.4), encoded by C5DSI8_ZYGRC or C5DTH7_ZYGRC.
- acetate + ATP + CoA -> pmet_r_0112 in the cytoplasm. acetyl-CoA synthetase (arm), encoded by C5DSJ7_ZYGRC or C5DYN3_ZYGRC.
- pmet_r_0112 + 4.1708e-06 prot_C5DSJ7 -> acetyl-CoA + AMP + diphosphate in the cytoplasm. acetyl-CoA synthetase (No1), encoded by C5DSJ7_ZYGRC.
- 3-methyl-2-oxobutanoate + acetyl-CoA + H2O -> 2-isopropylmalate + CoA + H+ in the cytoplasm. 2-isopropylmalate synthase (EC 2.3.3.13), encoded by C5DRM6_ZYGRC or ZYRO0C05324g.
- 2-isopropylmalate + 2.9965e-05 prot_C5E063 -> 2-isopropylmaleic acid + H2O in the cytoplasm. 2-isopropylmalate hydratase (reversible) (No1), encoded by C5E063_ZYGRC.
- 2-isopropylmaleic acid + H2O + 2.9965e-05 prot_C5E063 -> 2-isopropylmalate in the cytoplasm. 2-isopropylmalate hydratase (No1), encoded by C5E063_ZYGRC.
- 2-isopropylmaleic acid + H2O + 2.9965e-05 prot_C5E063 -> (2R,3S)-3-isopropylmalate in the cytoplasm. 3-isopropylmalate dehydratase (reversible) (No1), encoded by C5E063_ZYGRC.
- (2R,3S)-3-isopropylmalate + 2.9965e-05 prot_C5E063 -> 2-isopropylmaleic acid + H2O in the cytoplasm. 3-isopropylmalate dehydratase (No1), encoded by C5E063_ZYGRC.
- (2R,3S)-3-isopropylmalate + NAD + 3.0694e-05 prot_Q96WI0 -> (2S)-2-isopropyl-3-oxosuccinate + H+ + NADH in the cytoplasm. 3-isopropylmalate dehydrogenase (No1), encoded by LEU3.
- (2S)-2-isopropyl-3-oxosuccinate + H+ + 2.2474e-07 prot_C5E1Q1 -> 4-methyl-2-oxopentanoate + CO2 in the cytoplasm. 2-oxo-4-methyl-3-carboxypentanoate decarboxylation (No1), encoded by C5E1Q1_ZYGRC.
- 4-methyl-2-oxopentanoate + H+ -> 3-methylbutanal + CO2 in the cytoplasm. 4-methyl-2-oxopentanoate decarboxylase (EC 4.1.1.-), encoded by C5DQ40_ZYGRC or C5DX22_ZYGRC.
- 3-methylbutanal + H+ + NADPH -> isoamylol + NADP(+) in the cytoplasm. aldehyde dehydrogenase (isoamyl alcohol, NADP) (EC 1.1.1.2), encoded by ZYRO0G10318g.
- H2O + indol-3-ylacetaldehyde + NADP(+) -> 2 H+ + indole-3-acetate + NADPH in the cytoplasm. aldehyde dehydrogenase (indole-3-acetaldehyde, NADP) (EC 1.2.1.4), encoded by C5DSI8_ZYGRC or C5DTH7_ZYGRC.
- D-glucose 6-phosphate + NADP(+) + 4.8648e-07 prot_C5DYT8 -> 6-O-phosphono-D-glucono-1,5-lactone + H+ + NADPH in the cytoplasm. glucose 6-phosphate dehydrogenase (No1), encoded by C5DYT8_ZYGRC.
- 6-O-phosphono-D-glucono-1,5-lactone + H2O -> 6-phospho-D-gluconate + H+ in the cytoplasm. 6-phosphogluconolactonase (EC 3.1.1.31), encoded by ZYRO0C11484g.
- 6-phospho-D-gluconate + NADP(+) + 3.8052e-06 prot_C5DVM4 -> CO2 + D-ribulose 5-phosphate + NADPH in the cytoplasm. phosphogluconate dehydrogenase (No1), encoded by ZYRO0D07876g.
- D-ribulose 5-phosphate -> ribose-5-phosphate in the cytoplasm. ribose-5-phosphate isomerase (EC 5.3.1.6), encoded by C5E421_ZYGRC.
- ATP + ribose-5-phosphate -> AMP + H+ + PRPP in the cytoplasm. phosphoribosylpyrophosphate synthetase (EC 2.7.6.1), encoded by (C5DS15_ZYGRC and ZYRO0B03322g) or (C5DS15_ZYGRC and C5DQQ9_ZYGRC) or (ZYRO0B03322g and C5DR16_ZYGRC).
- anthranilate + PRPP -> diphosphate + N-(5-phospho-beta-D-ribosyl)anthranilate in the cytoplasm. anthranilate phosphoribosyltransferase (EC 2.4.2.18), encoded by C5DY18_ZYGRC.
- N-(5-phospho-beta-D-ribosyl)anthranilate -> 1-(2-carboxyphenylamino)-1-deoxy-D-ribulose 5-phosphate in the cytoplasm. phosphoribosylanthranilate isomerase (EC 5.3.1.24), encoded by C5DPN7_ZYGRC.
- 1-(2-carboxyphenylamino)-1-deoxy-D-ribulose 5-phosphate + H+ -> 1-C-(indol-3-yl)glycerol 3-phosphate + CO2 + H2O in the cytoplasm. indole-3-glycerol-phosphate synthase (EC 4.1.1.48, 4.1.3.27), encoded by C5DZ89_ZYGRC.
- 1-C-(indol-3-yl)glycerol 3-phosphate + L-serine + 0.012456 prot_C5E048 -> glyceraldehyde 3-phosphate + H2O + L-tryptophan in the cytoplasm. tryptophan synthase (indoleglycerol phosphate) (No1), encoded by C5E048_ZYGRC.
- glyceraldehyde 3-phosphate + sedoheptulose 7-phosphate -> D-xylulose 5-phosphate + ribose-5-phosphate in the cytoplasm. transketolase 1 (reversible) (EC 2.2.1.1), encoded by ZYRO0C16632g.
- D-xylulose 5-phosphate + ribose-5-phosphate -> glyceraldehyde 3-phosphate + sedoheptulose 7-phosphate in the cytoplasm. transketolase 1 (EC 2.2.1.1), encoded by ZYRO0C16632g.
- D-fructose 6-phosphate + glyceraldehyde 3-phosphate -> D-erythrose 4-phosphate + D-xylulose 5-phosphate in the cytoplasm. transketolase 2 (reversible) (EC 2.2.1.1), encoded by ZYRO0C16632g.
- D-erythrose 4-phosphate + D-xylulose 5-phosphate -> D-fructose 6-phosphate + glyceraldehyde 3-phosphate in the cytoplasm. transketolase 2 (EC 2.2.1.1), encoded by ZYRO0C16632g.
- ATP + D-fructose 6-phosphate -> pmet_r_0886 in the cytoplasm. phosphofructokinase (arm), encoded by C5DRF9_ZYGRC or C5DVS9_ZYGRC.
- pmet_r_0886 + 7.7809e-07 prot_C5DRF9 -> ADP + D-fructose 1,6-bisphosphate + H+ in the cytoplasm. phosphofructokinase (No1), encoded by C5DRF9_ZYGRC.
- D-fructose 1,6-bisphosphate + H2O -> D-fructose 6-phosphate + phosphate in the cytoplasm. fructose-bisphosphatase (EC 3.1.3.11), encoded by C5DRC2_ZYGRC.
- D-fructose 6-phosphate + 4.2735e-07 prot_C5DP01 -> D-glucose 6-phosphate in the cytoplasm. glucose-6-phosphate isomerase (reversible) (No1), encoded by C5DP01_ZYGRC.
- D-glucose 6-phosphate -> D-glucose 1-phosphate in the cytoplasm. phosphoglucomutase (EC 5.4.2.2), encoded by C5DZ94_ZYGRC.
- D-glucose 1-phosphate -> D-glucose 6-phosphate in the cytoplasm. phosphoglucomutase (reversible) (EC 5.4.2.2), encoded by C5DZ94_ZYGRC.
- D-glucose 6-phosphate + 2.7778e-07 prot_C5DP01 -> D-fructose 6-phosphate in the cytoplasm. glucose-6-phosphate isomerase (No1), encoded by C5DP01_ZYGRC.
- D-fructose 6-phosphate + 1.9701e-06 prot_C5DVU6 -> D-mannose 6-phosphate in the cytoplasm. mannose-6-phosphate isomerase (reversible) (No1), encoded by C5DVU6_ZYGRC.
- D-mannose 6-phosphate + 1.3889e-05 prot_C5DVU6 -> D-fructose 6-phosphate in the cytoplasm. mannose-6-phosphate isomerase (No1), encoded by C5DVU6_ZYGRC.
- D-erythrose 4-phosphate + D-fructose 6-phosphate + 1.213e-05 prot_C5DNZ5 -> glyceraldehyde 3-phosphate + sedoheptulose 7-phosphate in the cytoplasm. transaldolase (reversible) (No1), encoded by ZYRO0A12914g.
- glyceraldehyde 3-phosphate + NAD + phosphate + 9.5785e-06 prot_C5E0E4 -> 1,3-bisphospho-D-glycerate + H+ + NADH in the cytoplasm. glyceraldehyde-3-phosphate dehydrogenase (No1), encoded by C5E0E4_ZYGRC.
- 1,3-bisphospho-D-glycerate + 5.2411e-07 prot_C5DTS1 -> 2,3-bisphospho-D-glyceric acid + H+ in the cytoplasm. diphosphoglyceromutase (No1), encoded by C5DTS1_ZYGRC.
- 2,3-bisphospho-D-glyceric acid + H+ + 5.2411e-07 prot_C5DTS1 -> 1,3-bisphospho-D-glycerate in the cytoplasm. diphosphoglyceromutase (reversible) (No1), encoded by C5DTS1_ZYGRC.
- 1,3-bisphospho-D-glycerate + ADP + 2.8842e-07 prot_C5E496 -> 3-phosphonato-D-glycerate(3-) + ATP in the cytoplasm. phosphoglycerate kinase (No1), encoded by C5E496_ZYGRC.
- 3-phosphonato-D-glycerate(3-) -> pmet_r_0893 in the cytoplasm. phosphoglycerate mutase (arm), encoded by ZYRO0A05896g or C5DTS1_ZYGRC.
- pmet_r_0893 + 5.2411e-07 prot_C5DPT2 -> 2-phospho-D-glyceric acid in the cytoplasm. phosphoglycerate mutase (No1), encoded by ZYRO0A05896g.
- 2-phospho-D-glyceric acid -> H2O + phosphoenolpyruvate in the cytoplasm. enolase (EC 4.2.1.11), encoded by C5DTW4_ZYGRC.
- H2O + phosphoenolpyruvate -> 2-phospho-D-glyceric acid in the cytoplasm. enolase (reversible) (EC 4.2.1.11), encoded by C5DTW4_ZYGRC.
- 2-phospho-D-glyceric acid -> pmet_r_0893_REV in the cytoplasm. phosphoglycerate mutase (reversible) (arm), encoded by ZYRO0A05896g or C5DTS1_ZYGRC.
- 5.2411e-07 prot_C5DPT2 + pmet_r_0893_REV -> 3-phosphonato-D-glycerate(3-) in the cytoplasm. phosphoglycerate mutase (reversible) (No1), encoded by ZYRO0A05896g.
- 3-phosphonato-D-glycerate(3-) + ATP + 7.8468e-07 prot_C5E496 -> 1,3-bisphospho-D-glycerate + ADP in the cytoplasm. phosphoglycerate kinase (reversible) (No1), encoded by C5E496_ZYGRC.
- 1,3-bisphospho-D-glycerate + H+ + NADH + 3.7742e-06 prot_C5E0E4 -> glyceraldehyde 3-phosphate + NAD + phosphate in the cytoplasm. glyceraldehyde-3-phosphate dehydrogenase (reversible) (No1), encoded by C5E0E4_ZYGRC.
- glyceraldehyde 3-phosphate + sedoheptulose 7-phosphate + 1.213e-05 prot_C5DNZ5 -> D-erythrose 4-phosphate + D-fructose 6-phosphate in the cytoplasm. transaldolase (No1), encoded by ZYRO0A12914g.
- D-erythrose 4-phosphate + H2O + phosphoenolpyruvate + 2.3742e-05 prot_C5DX11 -> 7-phospho-2-dehydro-3-deoxy-D-arabino-heptonic acid + phosphate in the cytoplasm. 3-deoxy-D-arabino-heptulosonate 7-phosphate synthetase (No1), encoded by C5DX11_ZYGRC.
- 7-phospho-2-dehydro-3-deoxy-D-arabino-heptonic acid + 2.2222e-06 prot_C5DVG6 -> 3-dehydroquinate + phosphate in the cytoplasm. 3-dehydroquinate synthase (No1), encoded by ARO1.
- 3-dehydroquinate + 2.2222e-06 prot_C5DVG6 -> 3-dehydroshikimate + H2O in the cytoplasm. 3-dehydroquinate dehydratase (No1), encoded by ARO1.
- 3-dehydroshikimate + H+ + NADPH + 2.898e-06 prot_C5DVG6 -> NADP(+) + shikimate in the cytoplasm. shikimate dehydrogenase (No1), encoded by ARO1.
- isocitrate + NADP(+) -> pmet_r_0659 in the cytoplasm. isocitrate dehydrogenase (NADP) (arm), encoded by ZYRO0E05016g or C5DRZ2_ZYGRC.
- pmet_r_0659 + 4.7646e-06 prot_C5E4D4 -> 2-oxoglutarate + CO2 + NADPH in the cytoplasm. isocitrate dehydrogenase (NADP) (No1), encoded by ZYRO0E05016g.
- 2-oxoglutarate + H+ + L-glutamine + NADH -> 2 L-glutamate + NAD in the cytoplasm. glutamate synthase (NADH2) (EC 1.4.1.14), encoded by C5DQS4_ZYGRC.
- 2-oxoadipic acid + L-glutamate -> 2-oxoglutarate + L-2-aminoadipate in the cytoplasm. 2-aminoadipate transaminase (EC 2.6.1.39, 2.6.1.57, 2.6.1.7), encoded by ZYRO0B11088g or C5DT73_ZYGRC or C5E1F8_ZYGRC.
- 2-oxoglutarate + L-phenylalanine -> keto-phenylpyruvate + L-glutamate in the cytoplasm. phenylalanine transaminase (EC 2.6.1.39, 2.6.1.57), encoded by C5DT73_ZYGRC.
- keto-phenylpyruvate + L-tryptophan -> indole-3-pyruvate + L-phenylalanine in the cytoplasm. tryptophan transaminase (EC 2.6.1.57, 2.6.1.7), encoded by C5DZL2_ZYGRC.
- H+ + indole-3-pyruvate -> CO2 + indol-3-ylacetaldehyde in the cytoplasm. indole-3-pyruvate decarboxylase (EC 4.1.1.-, 4.1.1.1, 4.1.1.43, 4.1.1.74), encoded by C5DQ40_ZYGRC or C5DX22_ZYGRC.
- H+ + indol-3-ylacetaldehyde + NADH -> pmet_r_0186 in the cytoplasm. aldehyde dehydrogenase (tryptophol, NAD) (arm), encoded by ZYRO0C12562g or ZYRO0G03410g or ZYRO0C12562g or C5DYB4_ZYGRC.
- 8.0515e-06 prot_C5DTZ6 + pmet_r_0186 -> NAD + tryptophol in the cytoplasm. aldehyde dehydrogenase (tryptophol, NAD) (No1), encoded by ZYRO0C12562g.
- 8.0515e-06 prot_C5DZD3 + pmet_r_0186 -> NAD + tryptophol in the cytoplasm. aldehyde dehydrogenase (tryptophol, NAD) (No2), encoded by ZYRO0G03410g.
- 8.0515e-06 prot_C5DYB4 + pmet_r_0186 -> NAD + tryptophol in the cytoplasm. aldehyde dehydrogenase (tryptophol, NAD) (No3), encoded by ZYRO0C12562g.
- L-phenylalanine + pyruvate -> keto-phenylpyruvate + L-alanine in the cytoplasm. phenylalanine transaminase (EC 2.6.1.57, 2.6.1.7), encoded by C5DZL2_ZYGRC.
- keto-phenylpyruvate + L-glutamate -> 2-oxoglutarate + L-phenylalanine in the cytoplasm. phenylalanine transaminase (reversible) (EC 2.6.1.39, 2.6.1.57), encoded by C5DT73_ZYGRC.
- 2-oxoglutarate + L-tryptophan -> indole-3-pyruvate + L-glutamate in the cytoplasm. tryptophan transaminase (EC 2.6.1.39, 2.6.1.57), encoded by C5DT73_ZYGRC.
- ATP + L-glutamate + tRNA(Glu) -> AMP + diphosphate + Glu-tRNA(Glu) in the cytoplasm. glutamyl-tRNA synthetase (EC 6.1.1.17), encoded by C5E4X8_ZYGRC.
- 3-(imidazol-4-yl)-2-oxopropyl dihydrogen phosphate + L-glutamate -> 2-oxoglutarate + L-histidinol phosphate in the cytoplasm. histidinol-phosphate transaminase (EC 2.6.1.9), encoded by C5DPA3_ZYGRC.
- 2-oxoglutarate + L-2-aminoadipate -> 2-oxoadipic acid + L-glutamate in the cytoplasm. 2-aminoadipate transaminase (reversible) (EC 2.6.1.39, 2.6.1.57, 2.6.1.7), encoded by ZYRO0B11088g or C5DT73_ZYGRC or C5E1F8_ZYGRC.
- H+ + L-allysine + L-glutamate + NADPH -> H2O + L-saccharopine + NADP(+) in the cytoplasm. saccharopine dehydrogenase (NADP, L-glutamate forming) (EC 1.5.1.10), encoded by C5DWU2_ZYGRC.
- H2O + L-saccharopine + NAD + 1.4775e-05 prot_C5DUQ8 -> 2-oxoglutarate + H+ + L-lysine + NADH in the cytoplasm. saccharopine dehydrogenase (NAD, L-lysine forming) (No1), encoded by C5DUQ8_ZYGRC.
- 2-oxoglutarate + L-tyrosine -> 3-(4-hydroxyphenyl)pyruvate + L-glutamate in the cytoplasm. tyrosine transaminase (reversible) (EC 2.6.1.39, 2.6.1.57), encoded by C5DT73_ZYGRC.
- 3-(4-hydroxyphenyl)pyruvate + L-glutamate -> 2-oxoglutarate + L-tyrosine in the cytoplasm. tyrosine transaminase (EC 2.6.1.39, 2.6.1.57), encoded by C5DT73_ZYGRC.
- 2-oxoglutarate + L-aspartate -> pmet_r_0216 in the cytoplasm. aspartate transaminase (arm), encoded by C5DRL3_ZYGRC or C5DZC7_ZYGRC.
- pmet_r_0216 + 8.6266e-07 prot_C5DRL3 -> L-glutamate + oxaloacetate in the cytoplasm. aspartate transaminase (No1), encoded by C5DRL3_ZYGRC.
- H+ + L-glutamate + 3.6075e-05 prot_C5DYG4 -> CO2 + gamma-aminobutyrate in the cytoplasm. glutamate decarboxylase (No1), encoded by C5DYG4_ZYGRC.
- L-glutamate + oxaloacetate -> pmet_r_0216_REV in the cytoplasm. aspartate transaminase (reversible) (arm), encoded by C5DRL3_ZYGRC or C5DZC7_ZYGRC.
- 4.8393e-07 prot_C5DRL3 + pmet_r_0216_REV -> 2-oxoglutarate + L-aspartate in the cytoplasm. aspartate transaminase (reversible) (No1), encoded by C5DRL3_ZYGRC.
- 2-oxoglutarate + L-isoleucine + 2.584e-07 prot_C5E1Q1 -> (S)-3-methyl-2-oxopentanoate + L-glutamate in the cytoplasm. isoleucine transaminase (No1), encoded by C5E1Q1_ZYGRC.
- (S)-3-methyl-2-oxopentanoate + H+ -> 2-methylbutanal + CO2 in the cytoplasm. 3-methyl-2-oxopentanoate decarboxylase (EC 4.1.1.-, 4.1.1.1, 4.1.1.43, 4.1.1.74), encoded by C5DQ40_ZYGRC or C5DX22_ZYGRC.
- 2-methylbutanal + H+ + NADPH -> 2-methylbutanol + NADP(+) in the cytoplasm. aldehyde dehydrogenase (2-methylbutanol, NADP) (EC 1.1.1.-, 1.1.1.2), encoded by ZYRO0G10318g or ZYRO0F10032g.
- NADP(+) + prephenate + 1.0562e-05 prot_C5DQC5 -> 3-(4-hydroxyphenyl)pyruvate + CO2 + NADPH in the cytoplasm. prephenate dehydrogenase (NADP) (No1), encoded by C5DQC5_ZYGRC.
- 3-(4-hydroxyphenyl)pyruvate + L-alanine -> L-tyrosine + pyruvate in the cytoplasm. tyrosine transaminase (EC 2.6.1.57, 2.6.1.7), encoded by C5DZL2_ZYGRC.
- L-tyrosine + pyruvate -> 3-(4-hydroxyphenyl)pyruvate + L-alanine in the cytoplasm. tyrosine transaminase (reversible) (EC 2.6.1.57, 2.6.1.7), encoded by C5DZL2_ZYGRC.
- glyoxylate + L-alanine -> L-glycine + pyruvate in the cytoplasm. alanine glyoxylate aminotransferase (EC 2.6.1.44), encoded by C5DX89_ZYGRC.
- 5-phosphoribosylamine + ATP + L-glycine -> 5-phospho-ribosyl-glycineamide + ADP + H+ + phosphate in the cytoplasm. phosphoribosylglycinamidine synthetase (EC 6.3.3.1, 6.3.4.13), encoded by C5E4W6_ZYGRC.
- 10-formyl-THF + 5-phospho-ribosyl-glycineamide -> 5'-phosphoribosyl-N-formylglycineamide + H+ + THF in the cytoplasm. glycinamide ribotide transformylase (EC 2.1.2.2), encoded by C5DW56_ZYGRC.
- 5'-phosphoribosyl-N-formylglycineamide + ATP + H2O + L-glutamine -> 5'-phosphoribosyl-N-formylglycineamidine + ADP + H+ + L-glutamate + phosphate in the cytoplasm. 5'-phosphoribosylformyl glycinamidine synthetase (EC 6.3.5.3), encoded by C5DRE1_ZYGRC.
- 5'-phosphoribosyl-N-formylglycineamidine + ATP -> 5'-phosphoribosyl-5-aminoimidazole + ADP + 2 H+ + phosphate in the cytoplasm. phopshoribosylaminoimidazole synthetase (EC 6.3.3.1, 6.3.4.13), encoded by C5E4W6_ZYGRC.
- 5'-phosphoribosyl-5-aminoimidazole + ATP + CO2 + H2O -> ADP + H+ + phosphate + phosphoribosyl-carboxy-aminoimidazole in the cytoplasm. phosphoribosylaminoimidazole-carboxylase (EC 4.1.1.21), encoded by C5DZH3_ZYGRC.
- ATP + L-aspartate + phosphoribosyl-carboxy-aminoimidazole -> 5'-phosphoribosyl-4-(N-succinocarboxamide)-5-aminoimidazole + ADP + H+ + phosphate in the cytoplasm. phosphoribosyl amino imidazolesuccinocarbozamide synthetase (EC 6.3.2.6), encoded by C5DPQ1_ZYGRC.
- 5'-phosphoribosyl-4-(N-succinocarboxamide)-5-aminoimidazole + 0.00015964 prot_C5DRF1 -> AICAR + fumarate in the cytoplasm. adenylosuccinate lyase (AICAR) (No1), encoded by C5DRF1_ZYGRC.
- 10-formyl-THF + AICAR -> phosphoribosyl-formamido-carboxamide + THF in the cytoplasm. phosphoribosylaminoimidazolecarboxamide formyltransferase (EC 2.1.2.3, 3.5.4.10), encoded by C5DQ70_ZYGRC.
- phosphoribosyl-formamido-carboxamide -> H2O + IMP in the cytoplasm. inosine monophosphate cyclohydrolase (EC 2.1.2.3, 3.5.4.10), encoded by C5DQ70_ZYGRC.
- H2O + IMP -> phosphoribosyl-formamido-carboxamide in the cytoplasm. inosine monophosphate cyclohydrolase (reversible) (EC 2.1.2.3, 3.5.4.10), encoded by C5DQ70_ZYGRC.
- phosphoribosyl-formamido-carboxamide + THF -> 10-formyl-THF + AICAR in the cytoplasm. phosphoribosylaminoimidazolecarboxamide formyltransferase (reversible) (EC 2.1.2.3, 3.5.4.10), encoded by C5DQ70_ZYGRC.
- H2O + IMP + NAD + 0.0092593 prot_C5DS52 -> H+ + NADH + xanthosine-5-phosphate in the cytoplasm. IMP dehydrogenase (No1), encoded by C5DS52_ZYGRC.
- L-serine + THF -> pmet_r_0502 in the cytoplasm. glycine hydroxymethyltransferase (arm), encoded by C5DRK3_ZYGRC or C5DX90_ZYGRC.
- pmet_r_0502 + 1.8519e-05 prot_C5DRK3 -> 5,10-methylenetetrahydrofolate + H2O + L-glycine in the cytoplasm. glycine hydroxymethyltransferase (No1), encoded by C5DRK3_ZYGRC.
- 5,10-methylenetetrahydrofolate + H2O + L-glycine -> pmet_r_0502_REV in the cytoplasm. glycine hydroxymethyltransferase (reversible) (arm), encoded by C5DRK3_ZYGRC or C5DX90_ZYGRC.
- 1.7581e-05 prot_C5DRK3 + pmet_r_0502_REV -> L-serine + THF in the cytoplasm. glycine hydroxymethyltransferase (reversible) (No1), encoded by C5DRK3_ZYGRC.
- L-serine -> ammonium + pyruvate in the cytoplasm. L-serine deaminase (EC 4.3.1.17, 4.3.1.19), encoded by C5DZ64_ZYGRC or ZYRO0F15774g.
- H+ + pyruvate -> acetaldehyde + CO2 in the cytoplasm. pyruvate decarboxylase (EC 4.1.1.-, 4.1.1.1, 4.1.1.43, 4.1.1.74), encoded by C5DQ40_ZYGRC or C5DX22_ZYGRC.
- 2 acetaldehyde -> (R)-acetoin in the cytoplasm. acetaldehyde condensation (EC 4.1.1.-, 4.1.1.1, 4.1.1.43, 4.1.1.74), encoded by C5DQ40_ZYGRC or C5DX22_ZYGRC.
- acetaldehyde + H+ + pyruvate -> (R)-acetoin + CO2 in the cytoplasm. pyruvate decarboxylase (acetoin-forming) (EC 4.1.1.-, 4.1.1.1, 4.1.1.43, 4.1.1.74), encoded by C5DQ40_ZYGRC or C5DX22_ZYGRC.
- acetaldehyde + H+ + NADH -> ethanol + NAD in the cytoplasm. alcohol dehydrogenase, (acetaldehyde to ethanol) (EC 1.1.1.1), encoded by ZYRO0C12562g or ZYRO0G03410g or ZYRO0C12562g.
- ethanol + NAD -> acetaldehyde + H+ + NADH in the cytoplasm. alcohol dehydrogenase (ethanol to acetaldehyde) (EC 1.1.1.1), encoded by ZYRO0C12562g or ZYRO0G03410g or ZYRO0C12562g.
- acetaldehyde + H2O + NAD -> acetate + H+ + NADH in the cytoplasm. acetaldehyde dehydrogenase (EC 1.2.1.3), encoded by ZYRO0A07216g or C5DSI8_ZYGRC or C5DTH7_ZYGRC or C5DPZ0_ZYGRC.
- 1.7581e-05 prot_C5DX90 + pmet_r_0502_REV -> L-serine + THF in the cytoplasm. glycine hydroxymethyltransferase (reversible) (No2), encoded by C5DX90_ZYGRC.
- pmet_r_0502 + 1.8519e-05 prot_C5DX90 -> 5,10-methylenetetrahydrofolate + H2O + L-glycine in the cytoplasm. glycine hydroxymethyltransferase (No2), encoded by C5DX90_ZYGRC.
- fumarate + H2O -> (S)-malate in the cytoplasm. fumarase, cytoplasmic (EC 4.2.1.2), encoded by C5DTE8_ZYGRC.
- (S)-malate -> fumarate + H2O in the cytoplasm. fumarase, cytoplasmic (reversible) (EC 4.2.1.2), encoded by C5DTE8_ZYGRC.
- fumarate + L-arginine -> (N(omega)-L-arginino)succinic acid in the cytoplasm. argininosuccinate lyase (reversible) (EC 4.3.2.1), encoded by C5E1R5_ZYGRC.
- (N(omega)-L-arginino)succinic acid -> fumarate + L-arginine in the cytoplasm. argininosuccinate lyase (EC 4.3.2.1), encoded by C5E1R5_ZYGRC.
- AMP + fumarate + 0.00015964 prot_C5DRF1 -> adenylo-succinate in the cytoplasm. adenylosuccinate lyase (reversible) (No1), encoded by C5DRF1_ZYGRC.
- adenylo-succinate + 0.00015964 prot_C5DRF1 -> AMP + fumarate in the cytoplasm. adenylosuccinate lyase (No1), encoded by C5DRF1_ZYGRC.
- H2O + L-arginine + 5.1728e-07 prot_C5DY65 -> ornithine + urea in the cytoplasm. arginase (No1), encoded by C5DY65_ZYGRC.
- carbamoyl phosphate + ornithine -> H+ + L-citrulline + phosphate in the cytoplasm. ornithine carbamoyltransferase (EC 2.1.3.3), encoded by C5E0S0_ZYGRC.
- ATP + L-aspartate + L-citrulline -> (N(omega)-L-arginino)succinic acid + AMP + diphosphate + H+ in the cytoplasm. argininosuccinate synthase (EC 6.3.4.5), encoded by C5DPR0_ZYGRC.
- (N(omega)-L-arginino)succinic acid + AMP + diphosphate + H+ -> ATP + L-aspartate + L-citrulline in the cytoplasm. argininosuccinate synthase (reversible) (EC 6.3.4.5), encoded by C5DPR0_ZYGRC.
- ATP + H2O + L-aspartate + L-glutamine -> AMP + diphosphate + H+ + L-asparagine + L-glutamate in the cytoplasm. asparagine synthase (glutamine-hydrolysing) (EC 6.3.5.4), encoded by C5DQZ1_ZYGRC.
- H2O + L-asparagine -> ammonium + L-aspartate in the cytoplasm. L-asparaginase (EC 3.5.1.1), encoded by C5DW00_ZYGRC.
- ATP + L-aspartate + 1.2237e-06 prot_C5DWQ0 -> 4-phospho-L-aspartate + ADP in the cytoplasm. aspartate kinase (No1), encoded by C5DWQ0_ZYGRC.
- 4-phospho-L-aspartate + H+ + NADPH -> L-aspartate 4-semialdehyde + NADP(+) + phosphate in the cytoplasm. aspartate-semialdehyde dehydrogenase (EC 1.2.1.11), encoded by C5DYK4_ZYGRC.
- H+ + L-aspartate 4-semialdehyde + NADH -> L-homoserine + NAD in the cytoplasm. homoserine dehydrogenase (NADH) (EC 1.1.1.3), encoded by C5DRI8_ZYGRC.
- ATP + L-homoserine -> ADP + H+ + O-phospho-L-homoserine in the cytoplasm. homoserine kinase (EC 2.7.1.39), encoded by C5E0V9_ZYGRC.
- H2O + O-phospho-L-homoserine -> L-threonine + phosphate in the cytoplasm. threonine synthase (EC 4.2.3.1), encoded by C5DVQ5_ZYGRC.
- L-threonine -> 2-oxobutanoate + ammonium in the cytoplasm. L-threonine deaminase (EC 4.3.1.17, 4.3.1.19), encoded by C5DZ64_ZYGRC or ZYRO0F15774g.
- L-threonine -> acetaldehyde + L-glycine in the cytoplasm. threonine aldolase (EC 4.1.2.48), encoded by C5DXJ1_ZYGRC.
- H+ + L-aspartate 4-semialdehyde + NADPH -> L-homoserine + NADP(+) in the cytoplasm. homoserine dehydrogenase (NADP) (EC 1.1.1.3), encoded by C5DRI8_ZYGRC.
- (S)-3-methyl-2-oxopentanoate + L-glutamate + 2.584e-07 prot_C5E1Q1 -> 2-oxoglutarate + L-isoleucine in the cytoplasm. isoleucine transaminase (reversible) (No1), encoded by C5E1Q1_ZYGRC.
- 2-oxoglutarate + erythro-4-hydroxy-L-glutamic acid + 8.6266e-07 prot_C5DRL3 -> 4-hydroxy-2-oxoglutarate + L-glutamate in the cytoplasm. L-erythro-4-hydroxyglutamate:2-oxoglutarate aminotransferase (No1), encoded by C5DRL3_ZYGRC.
- 4-methyl-2-oxopentanoate + L-glutamate + 2.584e-07 prot_C5E1Q1 -> 2-oxoglutarate + L-leucine in the cytoplasm. leucine transaminase (reversible) (No1), encoded by C5E1Q1_ZYGRC.
- 2-oxoglutarate + L-leucine + 3.0933e-07 prot_C5E1Q1 -> 4-methyl-2-oxopentanoate + L-glutamate in the cytoplasm. leucine transaminase (No1), encoded by C5E1Q1_ZYGRC.
- 3-methyl-2-oxobutanoate + L-glutamate + 2.584e-07 prot_C5E1Q1 -> 2-oxoglutarate + L-valine in the cytoplasm. valine transaminase (reversible) (No1), encoded by C5E1Q1_ZYGRC.
- 2-oxoglutarate + ornithine + 1.4065e-07 prot_C5DS58 -> L-glutamate + L-glutamic 5-semialdehyde in the cytoplasm. ornithine transaminase (No1), encoded by C5DS58_ZYGRC.
- 2-oxoglutarate + L-valine + 2.2474e-07 prot_C5E1Q1 -> 3-methyl-2-oxobutanoate + L-glutamate in the cytoplasm. valine transaminase (No1), encoded by C5E1Q1_ZYGRC.
- 3-methyl-2-oxobutanoate + H+ -> CO2 + isobutyraldehyde in the cytoplasm. 3-methyl-2-oxobutanoate decarboxylase (EC 4.1.1.-, 4.1.1.1, 4.1.1.43, 4.1.1.74), encoded by C5DQ40_ZYGRC or C5DX22_ZYGRC.
- H+ + isobutyraldehyde + NADPH -> isobutanol + NADP(+) in the cytoplasm. aldehyde dehydrogenase (isobutyl alcohol, NADP) (EC 1.1.1.2), encoded by ZYRO0G10318g.
- H+ + isobutyraldehyde + NADH -> pmet_r_0182 in the cytoplasm. aldehyde dehydrogenase (isobutyl alcohol, NAD) (arm), encoded by ZYRO0C12562g or ZYRO0G03410g or ZYRO0C12562g or C5DYB4_ZYGRC.
- 8.0515e-06 prot_C5DTZ6 + pmet_r_0182 -> isobutanol + NAD in the cytoplasm. aldehyde dehydrogenase (isobutyl alcohol, NAD) (No1), encoded by ZYRO0C12562g.
- 8.0515e-06 prot_C5DZD3 + pmet_r_0182 -> isobutanol + NAD in the cytoplasm. aldehyde dehydrogenase (isobutyl alcohol, NAD) (No2), encoded by ZYRO0G03410g.
- 8.0515e-06 prot_C5DYB4 + pmet_r_0182 -> isobutanol + NAD in the cytoplasm. aldehyde dehydrogenase (isobutyl alcohol, NAD) (No3), encoded by ZYRO0C12562g.
- H+ + ornithine -> CO2 + putrescine in the cytoplasm. ornithine decarboxylase (EC 4.1.1.17), encoded by C5DS19_ZYGRC.
- (S)-malate + NAD + 1.5432e-05 prot_C5DSS7 -> H+ + NADH + oxaloacetate in the cytoplasm. malate dehydrogenase, cytoplasmic (No1), encoded by C5DSS7_ZYGRC.
- ATP + oxaloacetate -> ADP + CO2 + phosphoenolpyruvate in the cytoplasm. phosphoenolpyruvate carboxykinase (EC 4.1.1.49), encoded by C5DSF5_ZYGRC.
- 3-phosphoshikimic acid + phosphoenolpyruvate + 8.2672e-06 prot_C5DVG6 -> 5-O-(1-carboxyvinyl)-3-phosphoshikimic acid + phosphate in the cytoplasm. 3-phosphoshikimate 1-carboxyvinyltransferase (No1), encoded by ARO1.
- 5-O-(1-carboxyvinyl)-3-phosphoshikimic acid + 0.00031928 prot_C5DPE2 -> chorismate + phosphate in the cytoplasm. chorismate synthase (No1), encoded by C5DPE2_ZYGRC.
- chorismate + L-glutamine -> anthranilate + H+ + L-glutamate + pyruvate in the cytoplasm. anthranilate synthase (EC 4.1.3.27), encoded by C5DQU0_ZYGRC and C5DZ89_ZYGRC.
- chorismate + 7.6947e-07 prot_C5DUE5 -> prephenate in the cytoplasm. chorismate mutase (No1), encoded by C5DUE5_ZYGRC.
- H+ + prephenate -> CO2 + H2O + keto-phenylpyruvate in the cytoplasm. prephenate dehydratase (EC 4.2.1.51), encoded by C5DSU3_ZYGRC.
- keto-phenylpyruvate + L-alanine -> L-phenylalanine + pyruvate in the cytoplasm. phenylalanine transaminase (reversible) (EC 2.6.1.57, 2.6.1.7), encoded by C5DZL2_ZYGRC.
- ADP + H+ + phosphoenolpyruvate + 1.1973e-06 prot_C5DV84 -> ATP + pyruvate in the cytoplasm. pyruvate kinase (No1), encoded by C5DV84_ZYGRC.
- H+ + NADH + oxaloacetate + 6.101e-08 prot_C5DSS7 -> (S)-malate + NAD in the cytoplasm. malate dehydrogenase, cytoplasmic (reversible) (No1), encoded by C5DSS7_ZYGRC.
- 2-methylbutanal + H+ + NADH -> pmet_r_0166 in the cytoplasm. aldehyde dehydrogenase (2-methylbutanol, NAD) (arm), encoded by ZYRO0C12562g or ZYRO0G03410g or ZYRO0C12562g or C5DYB4_ZYGRC.
- pmet_r_0166 + 8.0515e-06 prot_C5DTZ6 -> 2-methylbutanol + NAD in the cytoplasm. aldehyde dehydrogenase (2-methylbutanol, NAD) (No1), encoded by ZYRO0C12562g.
- pmet_r_0166 + 8.0515e-06 prot_C5DZD3 -> 2-methylbutanol + NAD in the cytoplasm. aldehyde dehydrogenase (2-methylbutanol, NAD) (No2), encoded by ZYRO0G03410g.
- pmet_r_0166 + 8.0515e-06 prot_C5DYB4 -> 2-methylbutanol + NAD in the cytoplasm. aldehyde dehydrogenase (2-methylbutanol, NAD) (No3), encoded by ZYRO0C12562g.
- 4.8393e-07 prot_C5DZC7 + pmet_r_0216_REV -> 2-oxoglutarate + L-aspartate in the cytoplasm. aspartate transaminase (reversible) (No2), encoded by C5DZC7_ZYGRC.
- pmet_r_0216 + 8.6266e-07 prot_C5DZC7 -> L-glutamate + oxaloacetate in the cytoplasm. aspartate transaminase (No2), encoded by C5DZC7_ZYGRC.
- H2O + L-histidinol phosphate + 6.6138e-07 prot_C5E1R2 -> L-histidinol + phosphate in the cytoplasm. histidinol-phosphatase (No1), encoded by C5E1R2_ZYGRC.
- H2O + L-histidinol + 2 NAD -> 3 H+ + L-histidine + 2 NADH in the cytoplasm. histidinol dehydrogenase (EC 1.1.1.23, 3.5.4.19, 3.6.1.31), encoded by C5DZ22_ZYGRC.
- ATP + H+ + L-2-aminoadipate + NADPH -> AMP + diphosphate + L-allysine + NADP(+) in the cytoplasm. L-aminoadipate-semialdehyde dehydrogenase (NADPH) (EC 1.2.1.31, 1.2.1.95, 2.7.8.7), encoded by C5DUG5_ZYGRC and C5DPD8_ZYGRC.
- pmet_r_0659 + 4.7646e-06 prot_C5DRZ2 -> 2-oxoglutarate + CO2 + NADPH in the cytoplasm. isocitrate dehydrogenase (NADP) (No2), encoded by C5DRZ2_ZYGRC.
- ATP + shikimate + 0.00018519 prot_C5DVG6 -> 3-phosphoshikimic acid + ADP + H+ in the cytoplasm. shikimate kinase (No1), encoded by ARO1.
- D-erythrose 4-phosphate + dihydroxyacetone phosphate + 0.13889 prot_C5E4J1 -> sedoheptulose 1,7-bisphosphate in the cytoplasm. sedoheptulose 1,7-bisphosphate D-glyceraldehyde-3-phosphate-lyase (reversible) (No1), encoded by C5E4J1_ZYGRC.
- sedoheptulose 1,7-bisphosphate -> phosphate + sedoheptulose 7-phosphate in the cytoplasm. sedoheptulose bisphosphatase (EC 3.1.3.37), encoded by C5DV40_ZYGRC.
- ATP + sedoheptulose 7-phosphate -> pmet_r_0887 in the cytoplasm. phosphofructokinase (s7p) (arm), encoded by C5DRF9_ZYGRC or C5DVS9_ZYGRC.
- 7.7809e-07 prot_C5DRF9 + pmet_r_0887 -> ADP + H+ + sedoheptulose 1,7-bisphosphate in the cytoplasm. phosphofructokinase (s7p) (No1), encoded by C5DRF9_ZYGRC.
- sedoheptulose 1,7-bisphosphate + 0.092593 prot_C5E4J1 -> D-erythrose 4-phosphate + dihydroxyacetone phosphate in the cytoplasm. sedoheptulose 1,7-bisphosphate D-glyceraldehyde-3-phosphate-lyase (No1), encoded by C5E4J1_ZYGRC.
- dihydroxyacetone phosphate + H+ + NADH + 7.1225e-07 prot_C5DPR1 -> glycerol 3-phosphate + NAD in the cytoplasm. glycerol-3-phosphate dehydrogenase (NAD) (No1), encoded by ZYRO0A05390g.
- dihydroxyacetone phosphate + 5.5556e-07 prot_C5E0G0 -> glyceraldehyde 3-phosphate in the cytoplasm. triose-phosphate isomerase (No1), encoded by C5E0G0_ZYGRC.
- dihydroxyacetone phosphate + glyceraldehyde 3-phosphate + 0.13889 prot_C5E4J1 -> D-fructose 1,6-bisphosphate in the cytoplasm. fructose-bisphosphate aldolase (reversible) (No1), encoded by C5E4J1_ZYGRC.
- D-fructose 1,6-bisphosphate + 4.3066e-06 prot_C5E4J1 -> dihydroxyacetone phosphate + glyceraldehyde 3-phosphate in the cytoplasm. fructose-bisphosphate aldolase (No1), encoded by C5E4J1_ZYGRC.
- D-glyceraldehyde + dihydroxyacetone phosphate + 0.13889 prot_C5E4J1 -> D-fructose 1-phosphate in the cytoplasm. D-fructose 1-phosphate D-glyceraldehyde-3-phosphate-lyase (reversible) (No1), encoded by C5E4J1_ZYGRC.
- D-fructose 1-phosphate + 4.5687e-05 prot_C5E4J1 -> D-glyceraldehyde + dihydroxyacetone phosphate in the cytoplasm. D-fructose 1-phosphate D-glyceraldehyde-3-phosphate-lyase (No1), encoded by C5E4J1_ZYGRC.
- glyceraldehyde 3-phosphate + 1.6633e-08 prot_C5E0G0 -> dihydroxyacetone phosphate in the cytoplasm. triose-phosphate isomerase (reversible) (No1), encoded by C5E0G0_ZYGRC.
- 7.7809e-07 prot_C5DVS9 + pmet_r_0887 -> ADP + H+ + sedoheptulose 1,7-bisphosphate in the cytoplasm. phosphofructokinase (s7p) (No2), encoded by C5DVS9_ZYGRC.
- 5.2411e-07 prot_C5DTS1 + pmet_r_0893_REV -> 3-phosphonato-D-glycerate(3-) in the cytoplasm. phosphoglycerate mutase (reversible) (No2), encoded by C5DTS1_ZYGRC.
- 5.2411e-07 prot_C5DTS1 + pmet_r_0893 -> 2-phospho-D-glyceric acid in the cytoplasm. phosphoglycerate mutase (No2), encoded by C5DTS1_ZYGRC.
- D-mannose 6-phosphate + 2.775e-05 prot_C5DX58 -> D-mannose 1-phosphate in the cytoplasm. phosphomannomutase (reversible) (No1), encoded by C5DX58_ZYGRC.
- D-mannose 1-phosphate + GTP + H+ -> diphosphate + GDP-alpha-D-mannose in the cytoplasm. mannose-1-phosphate guanylyltransferase (EC 2.7.7.13), encoded by C5DRB6_ZYGRC.
- D-mannose 1-phosphate + 6.3131e-05 prot_C5DX58 -> D-mannose 6-phosphate in the cytoplasm. phosphomannomutase (No1), encoded by C5DX58_ZYGRC.
- pmet_r_0886 + 7.7809e-07 prot_C5DVS9 -> ADP + D-fructose 1,6-bisphosphate + H+ in the cytoplasm. phosphofructokinase (No2), encoded by C5DVS9_ZYGRC.